Urea cycle in Penicillium solitum

Class: Nitrogen metabolism. Proteins placed by automatic annotation (unreviewed entries).

Sub-pathway: L-ornithine and urea from L-arginine
Step 1 of 1: arginase (EC 3.5.3.1). Genes: PENSOL_c090G06305 (A0A1V6QBL0)
  L-arginine + H2O = urea + L-ornithine [RHEA:20569]
